MapMan bin: Cell wall organisation > cell wall proteins > hydroxyproline-rich glycoprotein activities > extensin activities > LRR-domain extensin
Species: Chenopodium quinoa
Database: MapMan bin assignment (MapMan store resource 546)
Identifier: 21.4.1.3.2
Parent bin: Cell wall organisation > cell wall proteins > hydroxyproline-rich glycoprotein activities > extensin activities

Genes assigned to this bin (11):
aur62011013-ra aur62011412-ra aur62016647-ra aur62020629-ra aur62021524-ra aur62033641-ra aur62033644-ra aur62034738-ra aur62038754-ra aur62038888-ra aur62038970-ra
